Organism: Gilliamella apicola. Proteins placed by automatic annotation (unreviewed entries).

Sub-pathway: AMP from ADP
Step 1 of 1: adenylate kinase (EC 2.7.4.3). Genes: adk (DKK70_01660, A0A2V4E768)
  AMP + ATP = 2 ADP [RHEA:12973]

Sub-pathway: AMP from adenine
Step 1 of 1: adenine phosphoribosyltransferase (EC 2.4.2.7). Genes: apt (DKK70_08315, A0A2V4E540)
  AMP + diphosphate = 5-phospho-alpha-D-ribose 1-diphosphate + adenine [RHEA:16609]

Pathway: AMP biosynthesis via salvage pathway (purine metabolism) in Gilliamella apicola.
